A KEGG organism pathway
Organism: Pontibacter sp. SGAir0037 (Prokaryotes > Bacteria > Bacteroidota > Pontibacter)
The steps and any description are KEGG's general ones. This genome's genes are matched to them by orthology.
Only part of this genome's gene assignments is listed here.

Interactions and regulation (reference wiring, genes placed by orthology)
  Key: -> activation, -| inhibition, => induced expression, =| repressed expression, --- binding, -+- dissociation, ..> indirect effect, -/- lost interaction, ... state change.
  C1N53_04975 [cheA] -> C1N53_04970 [cheB] group (C1N53_04970 [cheB], C1N53_06780 [cheB], C1N53_06905 [cheB], C1N53_06680 [cheBR]) (phosphorylation)

Genes
  C1N53_04975: chemotaxis protein CheA [K03407; EC 2.7.13.3]
  C1N53_04980: hypothetical protein [K03410]
  C1N53_04970: chemotaxis response regulator protein-glutamate methylesterase [K03412; EC 3.1.1.61, 3.5.1.44]
  C1N53_06780: chemotaxis protein CheB [K03412; EC 3.1.1.61, 3.5.1.44]
  C1N53_06905: chemotaxis protein CheB [K03412; EC 3.1.1.61, 3.5.1.44]
  C1N53_06680: chemotaxis protein [K13924; EC 2.1.1.80, 3.1.1.61]

This pathway is Bacterial chemotaxis - Pontibacter sp. SGAir0037.
KEGG pathway pont02030
Class: Cellular Processes > Cell motility
